Polypeptide chain elongation in Streptomyces albireticuli

Class: Protein biosynthesis. Proteins placed by automatic annotation (unreviewed entries).

Other members. Genes: efp (CK936_11235, A0A2A2DBF4)
